One subsystem of EMBL GEMs Methylocaldum szegediense O 12, a genome-scale metabolic model of Methylocaldum szegediense O 12: 8 reactions and 3 genes.
The model file names no subsystems; reactions are grouped by the subsystem or pathway that their identifiers have in BiGG, VMH, KEGG or MetaCyc, so a group may be only a fragment of its pathway.

- O2 + Ethanesulfonate + Flavin mononucleotide reduced → Acetaldehyde + FMN + H+ + H2O + Sulfite in the cytosol. FMN dependent monooxygenase  ethanesulfonate, encoded by WP_026608799.1.
- 4 H+ + 3 Nicotinamide adenine dinucleotide phosphate - reduced + Sulfite → 3 H2O + Hydrogen sulfide + 3 Nicotinamide adenine dinucleotide phosphate in the cytosol. Sulfite reductase  NADPH2 (EC 1.8.1.2), encoded by WP_026608753.1 or WP_026608754.1.
- Methanesulfonate + O2 + Flavin mononucleotide reduced → Formaldehyde + FMN + H+ + H2O + Sulfite in the cytosol. FmnRD dependent monooxygenase  methanesulfonate, encoded by WP_026608799.1.
- O2 + Butanesulfonate + Flavin mononucleotide reduced → Butanal + FMN + H+ + H2O + Sulfite in the cytosol. FMN dependent monooxygenase  butanesulfonate, encoded by WP_026608799.1.
- O2 + Flavin mononucleotide reduced + Hexanesulfonate → FMN + H+ + H2O + Sulfite + Hexanal in the cytosol. FMN dependent monooxygenase  hexanesulfonate, encoded by WP_026608799.1.
- O2 + Taurine + Flavin mononucleotide reduced → FMN + H+ + H2O + Sulfite + Aminoacetaldehyde in the cytosol. FMN dependent monooxygenase  taurine, encoded by WP_026608799.1.
- O2 + Flavin mononucleotide reduced + Sulfoacetate → FMN + Glyoxylate + H+ + H2O + Sulfite in the cytosol. FMN dependent monooxygenase  sulfoacetate, encoded by WP_026608799.1.
- O2 + Flavin mononucleotide reduced + Isethionate → FMN + Glycolaldehyde + H+ + H2O + Sulfite in the cytosol. FMN dependent monooxygenase  isethionate, encoded by WP_026608799.1.

Subsystem: Phosphate and sulfur